MapMan bin: Vesicle trafficking > endocytic trafficking > ESCRT-mediated sorting > ESCRT-regulatory factor (ISTL)
Species: Petunia axillaris
Database: MapMan bin assignment (PLAZA 5.0)
Identifier: 22.4.1.5
Parent bin: Vesicle trafficking > endocytic trafficking > ESCRT-mediated sorting

Genes assigned to this bin (16):
Peaxi162Scf00560g00113, Peaxi162Scf00951g00018, Peaxi162Scf00034g00824, Peaxi162Scf02133g00014, Peaxi162Scf00267g01222, Peaxi162Scf00382g00008, Peaxi162Scf00970g00006, Peaxi162Scf00207g00949, Peaxi162Scf00992g00313, Peaxi162Scf00382g00132, Peaxi162Scf01261g00125, Peaxi162Scf00814g00235, Peaxi162Scf00015g00049, Peaxi162Scf00998g00029, Peaxi162Scf00132g00525, Peaxi162Scf00300g00516
